Pathway: mRNA surveillance pathway - Sus scrofa (pig)
KEGG pathway ssc03015
Organism: Sus scrofa (pig) (Eukaryotes > Animals > Mammals > Artiodactyla)
The steps and any description are KEGG's general ones. This genome's genes are matched to them by orthology.
Class: Genetic Information Processing > Translation

The mRNA surveillance pathway is a quality control mechanism that detects and degrades abnormal mRNAs. These pathways include nonsense-mediated mRNA decay (NMD), nonstop mRNA decay (NSD), and no-go decay (NGD). NMD is a mechanism that eliminates mRNAs containing premature translation-termination codons (PTCs). In vertebrates, PTCs trigger efficient NMD when located upstream of an exon junction complex (EJC). Upf3, together with Upf1 and Upf2, may signal the presence of the PTC to the 5'end of the transcript, resulting in decapping and rapid exonucleolytic digestion of the mRNA. In the NSD pathway, which targets mRNAs lacking termination codons, the ribosome is believed to translate through the 3' untranslated region and stall at the end of the poly(A) tail. NSD involves an eRF3-like protein, Ski7p, which is hypothesized to bind the empty A site of the ribosome and recruit the exosome to degrade the mRNA from the 3' end. NGD targets mRNAs with stalls in translation elongation for endonucleolytic cleavage in a process involving the Dom34 and Hbs1 proteins.

Interactions and regulation (reference wiring, genes placed by orthology)
* NCBP1 binds NCBP2 and UPF1.
* NUDT21 binds CPSF6/CPSF7.
* CLP1 binds PCF11.
* The complex of FIP1L1 + CPSF3 + CPSF2 + CPSF1 + CPSF4 binds the complex of WDR33 + WDR82 + PPP1CB/PPP1CA/PPP1CC + SSU72.
* NXF1 group (NXF1, 100153087 [NXF], 102164431 [NXF], 110257687 [NXF]) binds NXT1/NXT2.
* SYMPK binds the complex of CSTF1 + CSTF2T/CSTF2 + CSTF3.
* DAZAP1/MSI1/MSI2 binds PABPC1L group (PABPC1L, PABPC1, PABPC4, PABPC5, PABPC1L2B, PABPC1L2A, PABPC4L).
* ETF1 binds the complex of UPF1 + UPF2 + UPF3A/UPF3B.
* The complex of UPF1 + UPF2 + UPF3A/UPF3B binds GSPT2/GSPT1.
* GSPT2/GSPT1 binds PABPC1L group.
* SMG1 binds PPP2CB group (PPP2CB, PPP2CA, PPP2R1A, PPP2R1B, PPP2R2C, PPP2R2B, PPP2R2A, PPP2R3A, PPP2R3B, PPP2R3C, PPP2R5A, PPP2R5D, PPP2R5B, PPP2R5E, PPP2R5C) and SMG7.
* SMG1 activates UPF1 by phosphorylation and binding.
* SMG7 binds SMG5 and UPF1.
* SMG5 binds UPF1.
* PPP2CB group binds SMG5 and SMG6.
* SMG6 binds UPF1.
* HBS1L binds PELO.

Genes
* RNMT (100621823): LOW QUALITY PROTEIN: mRNA cap guanine-N7 methyltransferase [K00565; EC 2.1.1.56]
* ETF1 (100520896): eukaryotic peptide chain release factor subunit 1 isoform X1 [K03265]
* GSPT2 (100516529): eukaryotic peptide chain release factor GTP-binding subunit ERF3B isoform X1 [K03267]
* GSPT1 (100517817): eukaryotic peptide chain release factor GTP-binding subunit ERF3A isoform X1 [K03267]
* PPP2R1A (397088): serine/threonine-protein phosphatase 2A 65 kDa regulatory subunit A alpha isoform [K03456]
* PPP2R1B (397470): serine/threonine-protein phosphatase 2A 65 kDa regulatory subunit A beta isoform isoform X3 [K03456]
* PPP2R2C (100737053): protein phosphatase 2, regulatory subunit B, gamma isoform X1 [K04354]
* PPP2R2B (397089): serine/threonine-protein phosphatase 2A 55 kDa regulatory subunit B beta isoform [K04354]
* PPP2R2A (397090): serine/threonine-protein phosphatase 2A 55 kDa regulatory subunit B alpha isoform [K04354]
* PPP2CB (397136): serine/threonine-protein phosphatase 2A catalytic subunit beta isoform isoform X1 [K04382; EC 3.1.3.16]
* PPP2CA (397656): serine/threonine-protein phosphatase 2A catalytic subunit alpha isoform [K04382; EC 3.1.3.16]
* SYMPK (100512609): symplekin isoform X1 [K06100]
* PPP1CB (397378): serine/threonine-protein phosphatase PP1-beta catalytic subunit [K06269; EC 3.1.3.16]
* PPP1CA (733611): serine/threonine-protein phosphatase PP1-alpha catalytic subunit [K06269; EC 3.1.3.16]
* PPP1CC (733612): serine/threonine-protein phosphatase PP1-gamma catalytic subunit [K06269; EC 3.1.3.16]
* PELO (100511788): LOW QUALITY PROTEIN: protein pelota homolog [K06965]
* SMG1 (100625964): serine/threonine-protein kinase SMG1 isoform X1 [K08873; EC 2.7.11.1]
* SMG6 (100511407): telomerase-binding protein EST1A isoform X4 [K11124; EC 3.1.-.-]
* SMG5 (100153097): protein SMG5 isoform X1 [K11125]
* PPP2R3A (102160080): serine/threonine-protein phosphatase 2A regulatory subunit B'' subunit alpha isoform X1 [K11583]
* PPP2R3B (110258189): serine/threonine-protein phosphatase 2A regulatory subunit B'' subunit beta isoform X1 [K11583]
* PPP2R3C (110261574): serine/threonine-protein phosphatase 2A regulatory subunit B'' subunit gamma isoform X1 [K11583]
* PPP2R5A (100101925): serine/threonine-protein phosphatase 2A 56 kDa regulatory subunit alpha isoform [K11584]
* PPP2R5D (100134967): serine/threonine-protein phosphatase 2A 56 kDa regulatory subunit delta isoform [K11584]
* PPP2R5B (100516242): serine/threonine-protein phosphatase 2A 56 kDa regulatory subunit beta isoform [K11584]
* PPP2R5E (100525377): serine/threonine-protein phosphatase 2A 56 kDa regulatory subunit epsilon isoform [K11584]
* PPP2R5C (100620346): serine/threonine-protein phosphatase 2A 56 kDa regulatory subunit gamma isoform isoform X1 [K11584]
* DDX39B (448813): spliceosome RNA helicase DDX39B [K12812; EC 5.6.2.7]
* ACIN1 (100156353): apoptotic chromatin condensation inducer in the nucleus isoform X6 [K12875]
* RBM8A (100156173): RNA-binding protein 8A isoform X1 [K12876]
* MAGOHB (100518306): protein mago nashi homolog 2 isoform X1 [K12877]
* MAGOH (100519318): protein mago nashi homolog [K12877]
* ALYREF (100620496): THO complex subunit 4 isoform X1 [K12881]
* NCBP1 (106509205): nuclear cap-binding protein subunit 1 [K12882]
* NCBP2 (100156513): nuclear cap-binding protein subunit 2 [K12883]
* EIF4A3 (100101926): eukaryotic initiation factor 4A-III [K13025; EC 5.6.2.7]
* FUS (100522185): RNA-binding protein FUS [K13098]
* PNN (100526149): pinin [K13114]
* PABPC1L (100151962): polyadenylate-binding protein 1-like isoform X1 [K13126]
* PABPC1 (100153958): polyadenylate-binding protein 1 [K13126]
* PABPC4 (100515840): polyadenylate-binding protein 4 isoform X5 [K13126]
* PABPC5 (100518351): polyadenylate-binding protein 5 [K13126]
* PABPC1L2B (100525442): polyadenylate-binding protein 1-like 2 [K13126]
* PABPC1L2A (100623240): polyadenylate-binding protein 1-like 2 [K13126]
* PABPC4L (100627820): LOW QUALITY PROTEIN: polyadenylate-binding protein 4-like [K13126]
* SRRM1 (100521629): serine/arginine repetitive matrix protein 1 isoform X1 [K13171]
* RNGTT (100520874): mRNA-capping enzyme [K13917; EC 2.7.7.50, 3.6.1.74]
* 100153087: nuclear RNA export factor 2 [K14284]
* NXF1 (100628213): nuclear RNA export factor 1 [K14284]
* 102164431: nuclear RNA export factor 3-like [K14284]
* 110257687: nuclear RNA export factor 3-like [K14284]
* NXT1 (100514739): NTF2-related export protein 1 [K14285]
* NXT2 (100521422): NTF2-related export protein 2 isoform X1 [K14285]
* PYM1 (100151875): partner of Y14 and mago isoform X1 [K14294]
* CASC3 (100525426): LOW QUALITY PROTEIN: protein CASC3 [K14323]
* SAP18 (100623258): histone deacetylase complex subunit SAP18 [K14324]
* RNPS1 (100737559): RNA-binding protein with serine-rich domain 1 isoform X1 [K14325]
* UPF1 (100738783): regulator of nonsense transcripts 1 isoform X1 [K14326; EC 5.6.2.5, 5.6.2.3]
* UPF2 (100621126): LOW QUALITY PROTEIN: regulator of nonsense transcripts 2 [K14327]
* UPF3A (100621841): regulator of nonsense transcripts 3A isoform X1 [K14328]
* UPF3B (414433): regulator of nonsense transcripts 3B isoform X2 [K14328]
* PAPOLA (100156323): poly(A) polymerase alpha isoform X4 [K14376; EC 2.7.7.19]
* PAPOLB (100511746): poly(A) polymerase beta [K14376; EC 2.7.7.19]
* PAPOLG (100523547): poly(A) polymerase gamma isoform X1 [K14376; EC 2.7.7.19]
* PABPN1 (100155260): polyadenylate-binding protein 2 [K14396]
* PABPN1L (100525398): embryonic polyadenylate-binding protein 2 isoform X2 [K14396]
* NUDT21 (100625681): cleavage and polyadenylation specificity factor subunit 5 [K14397]
* CPSF6 (100152191): cleavage and polyadenylation specificity factor subunit 6 [K14398]
* CPSF7 (100519008): cleavage and polyadenylation specificity factor subunit 7 isoform X1 [K14398]
* CLP1 (100520541): polyribonucleotide 5'-hydroxyl-kinase Clp1 [K14399; EC 2.7.1.78]
* PCF11 (100515845): pre-mRNA cleavage complex 2 protein Pcf11 isoform X3 [K14400]
* CPSF1 (100514403): LOW QUALITY PROTEIN: cleavage and polyadenylation specificity factor subunit 1 [K14401]
* CPSF2 (106507753): cleavage and polyadenylation specificity factor subunit 2 [K14402]
* CPSF3 (100622181): cleavage and polyadenylation specificity factor subunit 3 isoform X1 [K14403; EC 3.1.27.-]
* CPSF4 (100518830): cleavage and polyadenylation specificity factor subunit 4 isoform X2 [K14404]
* FIP1L1 (100523128): pre-mRNA 3'-end-processing factor FIP1 isoform X1 [K14405]
* CSTF1 (100126292): cleavage stimulation factor subunit 1 [K14406]
* CSTF2T (100157243): cleavage stimulation factor subunit 2 tau variant [K14407]
* CSTF2 (100515986): cleavage stimulation factor subunit 2 isoform X2 [K14407]
* CSTF3 (100622040): cleavage stimulation factor subunit 3 [K14408]
* SMG7 (100515500): protein SMG7 isoform X1 [K14409]
* DAZAP1 (100625005): DAZ-associated protein 1 [K14411]
* MSI1 (100627974): RNA-binding protein Musashi homolog 1 [K14411]
* MSI2 (100737226): RNA-binding protein Musashi homolog 2-like [K14411]
* HBS1L (100158211): HBS1-like protein isoform X4 [K14416]
* WDR82 (100522703): WD repeat-containing protein 82 [K14962]
* WDR33 (100517785): pre-mRNA 3' end processing protein WDR33 isoform X1 [K15542]
* SSU72 (100525522): RNA polymerase II subunit A C-terminal domain phosphatase SSU72 [K15544; EC 3.1.3.16]
* DDX19A (100524144): ATP-dependent RNA helicase DDX19A [K18655; EC 5.6.2.7]
* DDX19B (100524746): ATP-dependent RNA helicase DDX19B isoform X1 [K18655; EC 5.6.2.7]
* GLE1 (100519463): nucleoporin GLE1 [K18723]
* TARDBP (100739753): TAR DNA-binding protein 43 [K23600]
